Oryzalide A biosynthesis

Organism: Phoenix dactylifera
Source: Plant Reactome R-PDA-9610720; GO: diterpene phytoalexin biosynthetic process (GO:0051502)

Inferred computationally, by protein orthology, from the curated rice pathway; names of forms and residue numbers follow that pathway's proteins.

Part of: Secondary metabolism

Steps in order:

Step 1. ent-isokaurene biosynthesis
Equation: ent-copalyl diphosphate -> diphosphate + ent-isokaurene
Location: plastid stroma
Enzyme or catalyst: Homologues of ent-isokaurene synthase, ent-isokaurene synthase activity
Where:
  ent-copalyl diphosphate = 5beta,9alpha,10alpha-labda-8(20),13-dien-15-yl diphosphate
  Homologues of ent-isokaurene synthase = any of PDK_30s746451g002, PDK_30s1141531g003
Followed by: step 2

Step 2. ent-2alpha-hydroxyisokaurene biosynthesis
Equation: NADPH + O2 + ent-isokaurene -> H2O + NADP+ + ent-2α-hydroxyisokaurene
Location: plastid stroma
Enzyme or catalyst: Homologues of ent-isokaurene C2-hydroxylase [plastid membrane], ent-isokaurene C2-hydroxylase activity (EC 1.14.14.76)
Where:
  ent-2α-hydroxyisokaurene = 2beta-hydroxy-ent-isokaurene
  Homologues of ent-isokaurene C2-hydroxylase = any of PDK_30s1136881g001, PDK_30s679811g001, PDK_30s1180301g001, PDK_30s1020091g002, PDK_30s684391g001, PDK_30s806031g003, PDK_30s1027451g001, PDK_30s689731g002, PDK_30s1049271g001, PDK_30s1098641g005, PDK_30s701931g002, PDK_30s761511g001, PDK_30s953861g001, PDK_30s1081361g001, PDK_30s1020091g001, PDK_30s1042951g002

Members (18): PDK_30s1020091g001, PDK_30s1020091g002, PDK_30s1027451g001, PDK_30s1042951g002, PDK_30s1049271g001, PDK_30s1081361g001, PDK_30s1098641g005, PDK_30s1136881g001, PDK_30s1141531g003, PDK_30s1180301g001, PDK_30s679811g001, PDK_30s684391g001, PDK_30s689731g002, PDK_30s701931g002, PDK_30s746451g002, PDK_30s761511g001, PDK_30s806031g003, PDK_30s953861g001